# Glutathione metabolism - Meiothermus ruber DSM 1279
KEGG pathway mrb00480
Organism: Meiothermus ruber DSM 1279 (Prokaryotes > Bacteria > Deinococcota > Meiothermus)
The steps and any description are KEGG's general ones. This genome's genes are matched to them by orthology.
Class: Metabolism > Metabolism of other amino acids

[Reactions]
  5-Oxoproline => L-Glutamate. ATP + 5-Oxoproline + 2 H2O <=> ADP + Orthophosphate + L-Glutamate (R00251, EC 3.5.2.9). Catalysed by 5-oxoprolinase (ATP-hydrolysing) subunit A: Mrub_2074.
  Glutathione => Cys-Gly + L-Glutamate. Glutathione + H2O <=> Cys-Gly + L-Glutamate (R00494, EC 3.4.19.13). Catalysed by gamma-glutamyltranspeptidase / glutathione hydrolase: Mrub_1442.
  Cys-Gly => Glycine + L-Cysteine. Cys-Gly + H2O <=> L-Cysteine + Glycine (R00899, EC 3.4.11.1). Catalysed by leucyl aminopeptidase: Mrub_1187.
  Glutathione + L-Amino acid => (5-L-Glutamyl)-L-amino acid + Cys-Gly. Glutathione + L-Amino acid <=> Cys-Gly + (5-L-Glutamyl)-L-amino acid (R01262, EC 2.3.2.2). Catalysed by gamma-glutamyltranspeptidase / glutathione hydrolase: Mrub_1442.
  RX + Glutathione => R-S-Glutathione. RX + Glutathione <=> Halide + R-S-Glutathione (R03522, EC 2.5.1.18). Catalysed by glutathione S-transferase: Mrub_1970.
  R-S-Glutathione => R-S-Cysteinylglycine + L-Glutamate. R-S-Glutathione + H2O <=> R-S-Cysteinylglycine + L-Glutamate (R03916, EC 2.3.2.2). Catalysed by gamma-glutamyltranspeptidase / glutathione hydrolase: Mrub_1442.
  R-S-Cysteinylglycine => S-Substituted L-cysteine + Glycine. R-S-Cysteinylglycine + H2O <=> S-Substituted L-cysteine + Glycine (R04951, EC 3.4.11.1). Catalysed by leucyl aminopeptidase: Mrub_1187.
  NADP+ => NADPH. Isocitrate + NADP+ <=> 2-Oxoglutarate + CO2 + NADPH + H+ (R00267, EC 1.1.1.42). Catalysed by isocitrate dehydrogenase: Mrub_1505, Mrub_1134.
  Putrescine => Spermidine. S-Adenosylmethioninamine + Putrescine <=> 5'-Methylthioadenosine + Spermidine (R01920, EC 2.5.1.16). Catalysed by spermidine synthase: Mrub_1565.
  Cadaverine => Aminopropylcadaverine. S-Adenosylmethioninamine + Cadaverine <=> 5'-Methylthioadenosine + Aminopropylcadaverine (R08359, EC 2.5.1.16). Catalysed by spermidine synthase: Mrub_1565.
